Phosphatidylethanolamine biosynthesis in Pseudonocardia benzenivorans CB1190

Class: Phospholipid metabolism. Proteins placed by automatic annotation (unreviewed entries).

Sub-pathway: phosphatidylethanolamine from CDP-diacylglycerol
Step 2 of 2: phosphatidylserine decarboxylase (EC 4.1.1.65). Genes: psd (Psed_5713, F4D0P1)
  a 1,2-diacyl-sn-glycero-3-phospho-L-serine + H(+) = a 1,2-diacyl-sn-glycero-3-phosphoethanolamine + CO2 [RHEA:20828]
